AMP biosynthesis via de novo pathway in Equus caballus

Class: Purine metabolism. Proteins placed by automatic annotation (unreviewed entries).

Sub-pathway: AMP from IMP
Step 1 of 2: adenylosuccinate synthase (EC 6.3.4.4). Genes: ADSS1 (F6SXF2), ADSS2 (F7BBM5)
  IMP + L-aspartate + GTP = N(6)-(1,2-dicarboxyethyl)-AMP + GDP + phosphate + 2 H(+) [RHEA:15753]
Step 2 of 2: adenylosuccinate lyase (EC 4.3.2.2). Genes: K9K2I6
  N(6)-(1,2-dicarboxyethyl)-AMP = fumarate + AMP [RHEA:16853]
  (2S)-2-[5-amino-1-(5-phospho-beta-D-ribosyl)imidazole-4-carboxamido]succinate = 5-amino-1-(5-phospho-beta-D-ribosyl)imidazole-4-carboxamide + fumarate [RHEA:23920]
